# Other glycan degradation - Egibacter rhizosphaerae
KEGG pathway erz00511
Organism: Egibacter rhizosphaerae (Prokaryotes > Bacteria > Actinomycetota > Egibacter)
Projected from a reference pathway through KEGG orthologs, so not all of it need apply to this organism.
Class: Metabolism > Glycan biosynthesis and metabolism

## Genes
ER308_16025: hypothetical protein [K01191; EC 3.2.1.24]
